MapMan bin: Vesicle trafficking > endocytic trafficking > endocytic recycling > regulatory protein (EHD)
Species: Pisum sativum
Database: MapMan bin assignment (PLAZA 5.0)
Identifier: 22.4.4.1
Parent bin: Vesicle trafficking > endocytic trafficking > endocytic recycling

Genes assigned to this bin (9):
- Psat4g003640
- Psat1g177280
- Psat2g012800
- Psat0s4717g0040
- Psat4g135800
- Psat5g176000
- Psat2g052960
- Psat4g135880
- Psat3g081440
